Disease: Generalized Arterial Calcification of Infancy, 2
Species: Mus musculus
Database: Rat Genome Database disease ontology annotations
Identifier: DOID:9000524
Synonyms: GACI2
Parent terms: is a arterial calcification of infancy
Evidence codes: ISO sequence orthology

Genes annotated directly (1):
- Abcc6 (ATP-binding cassette, sub-family C member 6): ISO from OMIM; ISO from ClinVar PMID:10811882
